Protein glycosylation in Maridesulfovibrio ferrireducens

Class: Protein modification. Proteins placed by automatic annotation (unreviewed entries).

Other members. Genes: SAMN05660337_0716 (A0A1G9CL61)
